One subsystem of 106648.100 (emmamglass/ProbioticsAndWomensHealth), a genome-scale metabolic model of Acinetobacter bereziniae: 11 reactions and 14 genes.
The model file names no subsystems; reactions are grouped by the subsystem or pathway that their identifiers have in BiGG, VMH, KEGG or MetaCyc, so a group may be only a fragment of its pathway.
Gene identifiers with a prefix, such as camp:CFT03427_1061, appear to be sequence matches in KEGG and can belong to other species.

- 4-(Phosphonooxy)-threonine + H2O → 4-Hydroxy-L-threonine + Phosphate in the cytosol. O-Phospho-4-hydroxy-L-threonine phospho-lyase (adding water) (EC 4.2.3.1), encoded by camp:CFT03427_1061 or aber:BSR55_19635.
- Pyridoxol + NADP ⇌ Pyridoxal + NADPH + H+ in the cytosol. PYRIDOXINE-4-DEHYDROGENASE-RXN (EC 1.1.1.65), encoded by enn:FRE64_11740 or rru:Rru_A1059.
- 4-Phosphoerythronate + NAD ⇌ 2-Oxo-3-hydroxy-4-phosphobutanoate + NADH + H+ in the cytosol. 4-phospho-D-erythronate:NAD+ 2-oxidoreductase (EC 1.1.1.290), encoded by aber:BSR55_14925.
- 4-(Phosphonooxy)-threonine + 2-Oxoglutarate ⇌ L-Glutamate + 2-Oxo-3-hydroxy-4-phosphobutanoate in the cytosol. O-Phospho-4-hydroxy-L-threonine:2-oxoglutarate aminotransferase (EC 2.6.1.52), encoded by aber:BSR55_13715.
- NAD + 4-(Phosphonooxy)-threonine ⇌ 2-Amino-3-oxo-4-phosphonooxybutyrate + NADH + H+ in the cytosol. NAD-dependent threonine 4-phosphate dehydrogenase (EC 1.1.1.262), encoded by rhj:HZY79_12550 or agu:AS4_07770.
- H+ + 2-Amino-3-oxo-4-phosphonooxybutyrate → CO2 + 3-Amino-2-oxopropyl phosphate in the cytosol. rxn05116, encoded by rhj:HZY79_12550 or agu:AS4_07770.
- 3-Amino-2-oxopropyl phosphate + 1-deoxy-D-xylulose5-phosphate → Pyridoxine phosphate + 2 H2O + Phosphate + H+ in the cytosol. pyridoxine 5'-phosphate synthase (EC 2.6.99.2), encoded by ctt:CtCNB1_0984 or aber:BSR55_15025.
- O2 + Pyridoxine phosphate → Pyridoxal phosphate + H2O2 in the cytosol. 1.4.3.5 (Plastidal), encoded by fgu:SD28_04990 or aber:BSR55_20290 or aber:BSR55_03735 or psyr:N018_11255.
- Pyridoxamine phosphate + H2O + O2 → NH3 + Pyridoxal phosphate + H2O2 in the cytosol. 1.4.3.5 (Plastidal), encoded by fgu:SD28_04990 or aber:BSR55_20290 or aber:BSR55_03735 or psyr:N018_11255.
- O2 + Pyridoxol → H2O2 + Pyridoxal in the cytosol. Pyridoxine:oxygen oxidoreductase (deaminating) (EC 1.1.3.12, 1.4.3.5), encoded by fgu:SD28_04990 or aber:BSR55_20290 or aber:BSR55_03735 or psyr:N018_11255.
- PM + H2O + O2 → NH3 + H2O2 + Pyridoxal in the cytosol. Pyridoxamine:oxygen oxidoreductase (deaminating) (EC 1.4.3.5), encoded by fgu:SD28_04990 or aber:BSR55_20290 or aber:BSR55_03735 or psyr:N018_11255.

Subsystem: Vitamin B6 metabolism